Adenosylcobalamin biosynthesis in Rhizobium azibense

Class: Cofactor biosynthesis. Proteins placed by automatic annotation (unreviewed entries).

Sub-pathway: cob(II)yrinate a,c-diamide from precorrin-2 (aerobic route)
Step 9 of 10: hydrogenobyrinic acid a,c-diamide synthase (glutamine-hydrolyzing) (EC 6.3.5.9). Genes: cobB (EV130_105350, A0A4R3QYV7)
  hydrogenobyrinate + 2 L-glutamine + 2 ATP + 2 H2O = hydrogenobyrinate a,c-diamide + 2 L-glutamate + 2 ADP + 2 phosphate + 2 H(+) [RHEA:12544]

Sub-pathway: adenosylcobalamin from cob(II)yrinate a,c-diamide
Step 2 of 7: corrinoid adenosyltransferase (EC 2.5.1.17). Genes: EV130_105345 (A0A4R3RYS8)
  2 cob(II)yrinate a,c diamide + reduced [electron-transfer flavoprotein] + 2 ATP = 2 adenosylcob(III)yrinate a,c-diamide + 2 triphosphate + oxidized [electron-transfer flavoprotein] + 3 H(+) [RHEA:11528]
  2 cob(II)alamin + reduced [electron-transfer flavoprotein] + 2 ATP = 2 adenosylcob(III)alamin + 2 triphosphate + oxidized [electron-transfer flavoprotein] + 3 H(+) [RHEA:28671]
Step 2 of 7: corrinoid adenosyltransferase (EC 2.5.1.17). Genes: EV130_11469 (A0A4R3QBK2)
  2 cob(II)alamin + reduced [electron-transfer flavoprotein] + 2 ATP = 2 adenosylcob(III)alamin + 2 triphosphate + oxidized [electron-transfer flavoprotein] + 3 H(+) [RHEA:28671]
  2 cob(II)yrinate a,c diamide + reduced [electron-transfer flavoprotein] + 2 ATP = 2 adenosylcob(III)yrinate a,c-diamide + 2 triphosphate + oxidized [electron-transfer flavoprotein] + 3 H(+) [RHEA:11528]
Step 5 of 7: adenosylcobinamide-phosphate guanylyltransferase (EC 2.7.7.62); adenosylcobinamide kinase (EC 2.7.1.156). Genes: EV130_105342 (A0A4R3QVW3)
  adenosylcob(III)inamide phosphate + GTP + H(+) = adenosylcob(III)inamide-GDP + diphosphate [RHEA:22712]
  adenosylcob(III)inamide + GTP = adenosylcob(III)inamide phosphate + GDP + H(+) [RHEA:15765]
  adenosylcob(III)inamide + ATP = adenosylcob(III)inamide phosphate + ADP + H(+) [RHEA:15769]
Step 7 of 7: adenosylcobinamide-GDP ribazoletransferase (EC 2.7.8.26). Genes: cobS (EV130_105435, A0A4R3QWM0)
  alpha-ribazole + adenosylcob(III)inamide-GDP = adenosylcob(III)alamin + GMP + H(+) [RHEA:16049]
  alpha-ribazole 5'-phosphate + adenosylcob(III)inamide-GDP = adenosylcob(III)alamin 5'-phosphate + GMP + H(+) [RHEA:23560]

Not placed at a step:
Member: threonine-phosphate decarboxylase (EC 4.1.1.81). Genes: EV130_105351 (A0A4R3QTL7)
  O-phospho-L-threonine + H(+) = (R)-1-aminopropan-2-yl phosphate + CO2 [RHEA:11492]
Other members. Genes: EV130_10674 (A0A4R3QQF9), EV130_10675 (A0A4R3QSQ8), EV130_10678 (A0A4R3QTC5), cobQ (EV130_105339, A0A4R3QUH1), cobD (EV130_105352, A0A4R3QVX4), EV130_10677 (A0A4R3R0J5), EV130_10679 (A0A4R3S4I6), EV130_10676 (A0A4V2VBD4)
